TRNA-queuosine biosynthesis in Streptococcus gallolyticus

Class: tRNA modification. Proteins placed by automatic annotation (unreviewed entries).

Member: preQ1 synthase (EC 1.7.1.13). Genes: queF (SAMN05660328_103157, A0A139MWJ0)
  7-aminomethyl-7-carbaguanine + 2 NADP(+) = 7-cyano-7-carbaguanine + 2 NADPH + 3 H(+) [RHEA:13409]
Member: tRNA-guanosine(34) preQ1 transglycosylase (EC 2.4.2.29). Genes: tgt (SAMN05660328_10610, A0A0W7V1X3)
  7-aminomethyl-7-carbaguanine + guanosine(34) in tRNA = 7-aminomethyl-7-carbaguanosine(34) in tRNA + guanine [RHEA:24104]
Member: S-adenosylmethionine:tRNA ribosyltransferase-isomerase (EC 2.4.99.17). Genes: queA (SAMN05660328_101157, A0A1I7F273)
  7-aminomethyl-7-carbaguanosine(34) in tRNA + S-adenosyl-L-methionine = epoxyqueuosine(34) in tRNA + adenine + L-methionine + 2 H(+) [RHEA:32155]
Member: epoxyqueuosine reductase (EC 1.17.99.6). Genes: queH (SAMN05660328_10623, A0A060RKL2)
  epoxyqueuosine(34) in tRNA + AH2 = queuosine(34) in tRNA + A + H2O [RHEA:32159]
